Pyrimidine degradation in Maribellus comscasis WC007

Genome GCF_009762775.1 (Bacteroidota); 7 of 7 orthologous groups present.

- SsuD, Pyrimidine monooxygenase RutA (COG2141; EC 1.14.99.46): GM418_RS20020 (WP_158869010.1, 336 aa)
- PncA, Ureidoacrylate amidohydrolase (COG1335; EC 3.5.1.110): GM418_RS01845 (WP_158862581.1, 211 aa), GM418_RS04685 (WP_158863648.1, 190 aa), GM418_RS16845 (WP_158868383.1, 180 aa)
- RidA, Enamine deaminase RidA (COG0251; EC 3.5.99.10): GM418_RS14860 (WP_158867654.1, 155 aa), GM418_RS31400 (WP_158872376.1, 125 aa)
- NfnB, Malonic semialdehyde reductase (COG0778; EC 1.1.1.298): GM418_RS02585 (WP_158862846.1, 187 aa), GM418_RS03800 (WP_158863304.1, 185 aa), GM418_RS05380 (WP_158863912.1, 246 aa), GM418_RS09060 (WP_158865293.1, 172 aa), GM418_RS12700 (WP_158866768.1, 181 aa), GM418_RS16885 (WP_158868394.1, 190 aa), GM418_RS17850 (WP_158868609.1, 228 aa), GM418_RS19205 (WP_158868861.1, 220 aa), GM418_RS25185 (WP_158870101.1, 189 aa), GM418_RS26755 (WP_158870688.1, 170 aa)
- YdfG, 3-hydroxy acid dehydrogenase (COG4221; 1.1.1.298;EC 1.1.1.381): GM418_RS05360 (WP_158863904.1, 252 aa)
- RutF, NADH-flavin reductase (COG1853; EC 1.5.1.42): GM418_RS09040 (WP_158865285.1, 192 aa)
- UraA, Xanthine/uracil permease (COG2233): GM418_RS17045 (WP_158868453.1, 401 aa)
